Pathway: sorafenib pharmacokinetics pathway
Species: Sus scrofa
Database: Rat Genome Database Pathway Ontology annotations
Description: The pathway of processing - absorption, distribution, metabolism or elimination - of sorafenib. The drug was the first oral multikinase inhibitor approved for the treatment of renal cell carcinoma. Genetic variations can result in changes in the availability of the drug.
Identifier: PW:0001108
Parent terms: is a sorafenib drug pathway
Evidence codes: ISO sequence orthology

Genes annotated directly: ISO from SMPDB (11):
- SDF2L1 (stromal cell derived factor 2 like 1)
- HYOU1 (hypoxia up-regulated 1)
- PDIA4 (protein disulfide isomerase family A member 4)
- PDIA6 (protein disulfide isomerase family A member 6)
- PPIB (peptidylprolyl isomerase B)
- HSPA5 (heat shock protein family A (Hsp70) member 5)
- DNAJB11 (DnaJ heat shock protein family (Hsp40) member B11)
- PDIA2 (protein disulfide isomerase family A member 2)
- ERP29 (endoplasmic reticulum protein 29)
- HSP90B1 (heat shock protein 90 beta family member 1)
- CYP2B6B (cytochrome P450 family 2 subfamily B member 6B)
